Carbohydrate-active enzymes of one genome, by CAZy family (locus or protein name [GenBank protein]).
Glycoside Hydrolases (GH) in 48 proteins; GlycosylTransferases (GT) in 41 proteins; Polysaccharide Lyases (PL) in 3 proteins; Carbohydrate Esterases (CE) in 8 proteins; Auxiliary Activitys (AA) in 1 proteins; Carbohydrate-Binding Modules (CBM) in 19 proteins

GH1
  C3Z10_20485 [AVI30609.1]
  C3Z10_01945 [AVI27220.1]
  C3Z10_06340 (LacG) [AVI28002.1]
  C3Z10_10670 [AVI28815.1]
  C3Z10_20710 [AVI30652.1]
GH3
  C3Z10_01070 [AVI27060.1]
GH4
  C3Z10_04255 [AVI27637.1]
  C3Z10_20410 [AVI30595.1]
  C3Z10_15615 [AVI29733.1]
GH5+CBM3
  C3Z10_09765 [AVI28645.1]
GH11
  C3Z10_19435 [AVI30416.1]
GH13
  C3Z10_16565 [AVI29888.1]
  C3Z10_04070 (TreC) [AVI27601.1]
  C3Z10_01590 [AVI27153.1]
GH13+CBM26
  C3Z10_01795 [AVI27191.1]
GH16
  C3Z10_20625 [AVI30637.1]
GH18
  C3Z10_07175 [AVI28160.1]
GH23
  C3Z10_01705 [AVI27175.1]
  C3Z10_16075 [AVI29795.1]
  C3Z10_05960 [AVI27936.1]
  C3Z10_11915 [AVI29042.1]
  C3Z10_07860 [AVI28286.1]
  C3Z10_21665 [AVI31007.1]
  C3Z10_10420 [AVI28767.1]
GH26
  C3Z10_20500 [AVI30612.1]
GH30
  C3Z10_10665 [AVI28814.1]
  C3Z10_09785 [AVI28649.1]
GH32
  C3Z10_18390 [AVI30222.1]
  C3Z10_21375 [AVI30993.1]
  C3Z10_20170 [AVI30554.1]
GH43
  C3Z10_20725 [AVI30655.1]
  C3Z10_14955 [AVI29609.1]
GH43+CBM6
  C3Z10_09790 [AVI28650.1]
GH43+CBM91
  C3Z10_09355 [AVI28571.1]
GH46
  C3Z10_17295 [AVI30021.1]
GH51
  C3Z10_14805 [AVI29582.1]
  C3Z10_14910 [AVI29602.1]
GH53
  C3Z10_06310 [AVI27996.1]
GH68
  C3Z10_21370 [AVI30774.1]
GH73
  C3Z10_16255 [AVI29829.1]
  C3Z10_18980 [AVI30335.1]
  C3Z10_10025 [AVI28694.1]
GH126
  C3Z10_02395 [AVI27303.1]
GH171
  C3Z10_01065 [AVI27059.1]
GHnc
  C3Z10_16360 [AVI29849.1]
  C3Z10_11935 [AVI29045.1]
GT1
  C3Z10_10575 [AVI28796.1]
  C3Z10_06410 [AVI30872.1]
  C3Z10_03125 [AVI27428.1]
GT2
  C3Z10_19005 [AVI30339.1]
  C3Z10_06875 [AVI28104.1]
  C3Z10_06740 [AVI28078.1]
  C3Z10_20155 [AVI30979.1]
  C3Z10_18265 [AVI30202.1]
  C3Z10_18960 [AVI30331.1]
  C3Z10_18280 [AVI30205.1]
  C3Z10_04425 [AVI27669.1]
  C3Z10_03875 [AVI27562.1]
  C3Z10_18255 [AVI30200.1]
  C3Z10_10790 [AVI28838.1]
  C3Z10_03840 [AVI27555.1]
  C3Z10_02410 [AVI27306.1]
  C3Z10_20125 [AVI30548.1]
  C3Z10_18880 [AVI30315.1]
GT4
  C3Z10_18875 [AVI30314.1]
  C3Z10_18900 [AVI30319.1]
  C3Z10_21300 [AVI30761.1]
  C3Z10_21315 [AVI30764.1]
  C3Z10_12205 (BshA) [AVI29093.1]
  C3Z10_18285 [AVI30206.1]
  C3Z10_18275 [AVI30204.1]
GT8
  C3Z10_20355 [AVI30586.1]
GT26
  C3Z10_18970 [AVI30333.1]
GT28
  C3Z10_11035 [AVI28880.1]
  C3Z10_08175 (MurG) [AVI28345.1]
GT51
  C3Z10_05320 [AVI27814.1]
  C3Z10_12135 [AVI29079.1]
  C3Z10_16690 [AVI29910.1]
  C3Z10_19880 [AVI30500.1]
GT119
  C3Z10_20205 [AVI30561.1]
  C3Z10_08170 [AVI28344.1]
  C3Z10_19390 (FtsW) [AVI30408.1]
  C3Z10_07990 [AVI28309.1]
GT122
  C3Z10_18270 [AVI30203.1]
GTnc
  C3Z10_03845 [AVI27556.1]
  C3Z10_20095 [AVI30542.1]
  C3Z10_03835 [AVI27554.1]
PL1
  C3Z10_03925 [AVI27572.1]
  C3Z10_20695 [AVI30649.1]
PL9
  C3Z10_18725 [AVI30285.1]
CE4
  C3Z10_00950 (PdaB) [AVI27049.1]
  C3Z10_04175 (PdaA) [AVI27622.1]
  C3Z10_13925 [AVI29424.1]
  C3Z10_05075 [AVI27767.1]
  C3Z10_08915 [AVI28487.1]
CE7
  C3Z10_01860 [AVI27204.1]
CE9
  C3Z10_18590 (NagA) [AVI30259.1]
CE14
  C3Z10_12210 (Bshb1) [AVI29094.1]
AA10
  C3Z10_09450 [AVI28586.1]
CBM50
  C3Z10_06495 [AVI28031.1]
  C3Z10_14435 [AVI29516.1]
  C3Z10_07165 [AVI28158.1]
  C3Z10_07170 [AVI28159.1]
  C3Z10_06635 [AVI28057.1]
  C3Z10_14575 [AVI29543.1]
  C3Z10_12475 [AVI29145.1]
  C3Z10_07310 [AVI30877.1]
  C3Z10_06700 [AVI28070.1]
CBM50+CBM50
  C3Z10_10450 [AVI28772.1]
  C3Z10_04970 [AVI27748.1]
CBM50+CBM50+CBM50+CBM50
  C3Z10_10570 [AVI28795.1]
CBM50+CBM50+CBM50+CBM50+CBM50
  C3Z10_04940 [AVI27742.1]
CBM50+CBM50+GH18
  C3Z10_00115 [AVI26910.1]
  C3Z10_06925 [AVI28114.1]

Together, these records describe Bacillus velezensis CGMCC 11640.